EMBL GEMs Rhizobium lusitanum P1 7: genome-scale metabolic model of Rhizobium lusitanum P1 7
Built automatically with CarveMe from the RefSeq genome (Machado et al. 2018, PMID 30192979).

The model has 2030 reactions, 1385 metabolites and 1303 genes. Metabolites by compartment: cytosol 949, periplasm 238, extracellular space 198.
The model file names no subsystems; reactions are grouped by the subsystem or pathway that their identifiers have in BiGG, VMH, KEGG or MetaCyc, so a group may be only a fragment of its pathway.

Subsystems (reactions, genes):
- Exchange and demand reactions: 198, 0
- Transport, Inner Membrane: 169, 182
- Glycerophospholipid metabolism: 163, 26
- Cofactor and Prosthetic Group Biosynthesis: 141, 133
- Cell Envelope Biosynthesis: 127, 67
- Alternate Carbon Metabolism: 119, 134
- Nucleotide Salvage Pathway: 108, 88
- Transport, Outer Membrane Porin: 95, 5
- Transport: 89, 153
- Membrane Lipid Metabolism: 59, 40
- Inorganic Ion Transport and Metabolism: 46, 42
- Arginine and proline metabolism: 38, 47
- Transport, extracellular: 32, 27
- Murein Recycling: 30, 23
- Oxidative Phosphorylation: 27, 36
- Transport, Outer Membrane: 26, 7
- Purine and Pyrimidine Biosynthesis: 24, 31
- Glycolysis / Gluconeogenesis: 21, 31
- Tyrosine, Tryptophan, and Phenylalanine Metabolism: 21, 30
- Reactions with no subsystem: 20, 20
- Valine, leucine, and isoleucine metabolism: 19, 26
- Methionine Metabolism: 19, 18
- Lipopolysaccharide Biosynthesis / Recycling: 17, 14
- Lysine metabolism: 16, 14
- Histidine metabolism: 16, 22
- Folate Metabolism: 15, 15
- PHAs Metabolism: 14, 2
- Aromatic Compounds Degradation, B Ketoadipate pathway: 13, 10
- Amino acids and related molecules: 13, 9
- Threonine and Lysine Metabolism: 13, 20
- Pentose phosphate pathway: 12, 19
- Carbohydrates and related molecules: 11, 9
- Glycine and Serine Metabolism: 11, 18
- Murein Biosynthesis: 11, 9
- Pyruvate metabolism: 10, 12
- Citric Acid Cycle: 9, 11
- Cysteine Metabolism: 9, 21
- Alanine and Aspartate Metabolism: 9, 14
- Nitrogen metabolism: 9, 11
- 4 hydroxyphenylacetate catabolism: 7, 6
- Amino Acid Metabolism: 7, 5
- Aromatic Compound degradation: 7, 7
- Phosphate and sulfur: 7, 1
- Tyrosine metabolism: 6, 6
- Nucleotides and nucleic acids: 6, 6
- Lipids: 6, 5
- Methylglyoxal Metabolism: 6, 15
- Anaplerotic Reactions: 6, 9
- Vitamins and Cofactor Biosynthesis: 5, 5
- Valine, leucine and isoleucine degradation: 5, 3
- Glutamate metabolism: 5, 12
- NAD Metabolism: 5, 3
- Sulfur metabolism: 4, 5
- Butanoate metabolism: 4, 6
- Central Metabolism: 4, 8
- Xylan Metabolism: 4, 1
- Glycine, serine, alanine, and threonine metabolism: 4, 4
- Fatty Acid Degradation: 3, 4
- Lysine biosynthesis: 3, 2
- Nucleotide Metabolism: 3, 3
- TCA cycle: 3, 4
- Glycerolipid metabolism: 3, 9
- ATP-driven transport: 3, 15
- Other Amino Acid Metabolism: 3, 3
- Pyrimidine catabolism: 3, 3
- Polyprenyl Metabolism: 3, 2
- Fatty acid activation: 3, 1
- Fructose and mannose metabolism: 3, 5
- Membrane bioenergetics: 3, 3
- Putative Transporters: 3, 2
- Galactose metabolism: 3, 1
- Glyoxylate and dicarboxylate metabolism: 3, 7
- Fatty acid synthesis: 3, 2
- Mannan Metabolism: 3, 1
- Fatty Acid Metabolism: 3, 1
- Pentose and glucuronate interconversions: 3, 4
- Aromatic Acid Breakdown: 2, 5
- Propanoate metabolism: 2, 1
- Nucleotides: 2, 3
- 1 2 Propanediol Catabolism: 2, 2
- Redox Metabolism: 2, 4
- Alternate Carbon and Nitrogen source, Amines and Polyamines Metabolism: 2, 3
- Starch and sucrose metabolism: 2, 3
- Transport, ABC system: 2, 8
- Folate biosynthesis: 2, 2
- Riboflavin metabolism: 2, 4
- Glucan Metabolism: 2, 2
- Glyoxylate Metabolism: 2, 2
- Glutathione metabolism: 2, 3
- Terpenoid backbone biosynthesis: 2, 2
- Energy Metabolism: 2, 5
- Pyrimidine metabolism: 2, 1
- Channel-type facilitator: 2, 7
- Laminarine Metabolism: 2, 2
- Biomass and maintenance functions: 2, 2
- Gluconeogenesis: 2, 1
- Respiration: 2, 2
- Benzoate degradation: 1, 2
- Urea cycle and metabolism of amino groups: 1, 1
- Coenzymes and prosthetic groups: 1, 1
- Purine metabolism (De novo): 1, 2
- Stickland Reaction: 1, 1
- Ubiquinone Biosynthesis: 1, 1
- Glycine, serine and threonine metabolism: 1, 2
- Cellulose Metabolism: 1, 1
- Other function: 1, 1
- Tetrahydrobiopterin: 1, 0
- Methane metabolism: 1, 7
- Photosynthesis: 1, 0
- Glycolysis: 1, 2
- Membrane Metabolism: 1, 0
- Calvin cycle/Pentose phosphate pathway: 1, 1
- Purine metabolism: 1, 1
- Fatty acid elongation: 1, 2
- Inositol phosphate metabolism: 1, 2
- Inositol Metabolism: 1, 1
- Nicotinate and nicotinamide metabolism: 1, 1
- Other: 1, 0
- ORN transport: 1, 4
- Photorespiration/Glyoxylate Degredation: 1, 3
- Homogentisate Pathway: 1, 1
- Vitamin B6 metabolism: 1, 1
- PEP-dependent transporter: 1, 0
- Secondary transporters: 1, 0
- Alanine, aspartate and glutamate metabolism: 1, 1
- Oxidoreduction of electron transfer metabolites: 1, 1
- SUCC transport: 1, 1
- Cofactor and Prosthetic Group Metabolism: 1, 3
- Thiamine metabolism: 1, 0
- Tryptophan metabolism: 1, 6
- UREA CYCLE: 1, 7

Biomass reaction Biomass reaction: 0.000215957 10-Formyltetrahydrofolate + 0.497466 L-Alanine + 0.000215957 S-Adenosyl-L-methionine + 0.286451 L-Arginine + 0.233442 L-Asparagine + 0.233442 L-Aspartate + 52.4155 ATP + 0.00504062 Calcium + 0.00504062 Chloride + 0.000557809 Coenzyme A + 9.68419e-05 Co2+ + 0.129292 CTP + 0.000686609 Cu2+ + 0.0886878 L-Cysteine + 0.0253397 DATP + 0.0261638 DCTP + 0.0261638 DGTP + 0.0253397 DTTP + 0.000215957 Flavin adenine dinucleotide oxidized + 0.00650293 Fe2+ + 0.00756142 Fe3+ + 0.254849 L-Glutamine + 0.254849 L-Glutamate + 0.59329 Glycine + 0.208303 GTP + 47.0666 H2O + 0.0917461 L-Histidine + 0.281354 L-Isoleucine + 0.189029 Potassium + 0.436303 L-Leucine + 0.332324 L-Lysine + 0.148832 L-Methionine + 0.00840103 Magnesium + 0.000215957 5,10-Methylenetetrahydrofolate + 0.000669178 Mn2+ + 9.68419e-05 Menaquinol 8 + 0.00177318 Nicotinamide adenine dinucleotide + 0.000432883 Nicotinamide adenine dinucleotide phosphate + 0.179414 L-Phenylalanine + 0.214074 L-Proline + 0.000215957 Pyridoxal 5'-phosphate + 0.000215957 Riboflavin + 0.208977 L-Serine + 0.004201 Sulfate + 0.000215957 5,6,7,8-Tetrahydrofolate + 0.000215957 Thiamine diphosphate + 0.245675 L-Threonine + 0.0550478 L-Tryptophan + 0.133541 L-Tyrosine + 0.0968419 Undecaprenyl-diphospho-N-acetylmuramoyl-(N-acetylglucosamine)-L-ala-D-glu-meso-2,6-diaminopimeloyl-D-ala-D-ala + 0.139553 UTP + 0.409798 L-Valine + 0.000330231 Zinc => 52.2462 ADP + 52.2462 H+ + 52.242 Phosphate + 0.749462 Diphosphate